Organism: Brevundimonas bullata. Proteins placed by automatic annotation (unreviewed entries).

Sub-pathway: IMP from 5-formamido-1-(5-phospho-D-ribosyl)imidazole-4-carboxamide
Step 1 of 1: IMP cyclohydrolase (EC 3.5.4.10); phosphoribosylaminoimidazolecarboxamide formyltransferase (EC 2.1.2.3). Genes: purH (HNP32_000606, A0A7W7N355)
  IMP + H2O = 5-formamido-1-(5-phospho-D-ribosyl)imidazole-4-carboxamide [RHEA:18445]
  (6R)-10-formyltetrahydrofolate + 5-amino-1-(5-phospho-beta-D-ribosyl)imidazole-4-carboxamide = 5-formamido-1-(5-phospho-D-ribosyl)imidazole-4-carboxamide + (6S)-5,6,7,8-tetrahydrofolate [RHEA:22192]

Sub-pathway: N(1)-(5-phospho-D-ribosyl)glycinamide from 5-phospho-alpha-D-ribose 1-diphosphate
Step 1 of 2: amidophosphoribosyltransferase (EC 2.4.2.14). Genes: purF (HNP32_001028, A0A7W7IMX8)
  5-phospho-beta-D-ribosylamine + L-glutamate + diphosphate = 5-phospho-alpha-D-ribose 1-diphosphate + L-glutamine + H2O [RHEA:14905]
Step 2 of 2: phosphoribosylamine--glycine ligase (EC 6.3.4.13). Genes: purD (HNP32_002712, A0A7W7IRG8)
  5-phospho-beta-D-ribosylamine + glycine + ATP = N(1)-(5-phospho-beta-D-ribosyl)glycinamide + ADP + phosphate + H(+) [RHEA:17453]

Sub-pathway: N(2)-formyl-N(1)-(5-phospho-D-ribosyl)glycinamide from N(1)-(5-phospho-D-ribosyl)glycinamide (10-formyl THF route)
Step 1 of 1: phosphoribosylglycinamide formyltransferase 1 (EC 2.1.2.2). Genes: purN (HNP32_001066, A0A7W7N3K5)
  N(1)-(5-phospho-beta-D-ribosyl)glycinamide + (6R)-10-formyltetrahydrofolate = N(2)-formyl-N(1)-(5-phospho-beta-D-ribosyl)glycinamide + (6S)-5,6,7,8-tetrahydrofolate + H(+) [RHEA:15053]

Sub-pathway: N(2)-formyl-N(1)-(5-phospho-D-ribosyl)glycinamide from N(1)-(5-phospho-D-ribosyl)glycinamide (formate route)
Step 1 of 1: phosphoribosylglycinamide formyltransferase 2 (EC 6.3.1.21). Genes: purT (HNP32_002301, A0A7W7N4S0)
  N(1)-(5-phospho-beta-D-ribosyl)glycinamide + formate + ATP = N(2)-formyl-N(1)-(5-phospho-beta-D-ribosyl)glycinamide + ADP + phosphate + H(+) [RHEA:24829]

Sub-pathway: 5-amino-1-(5-phospho-D-ribosyl)imidazole from N(2)-formyl-N(1)-(5-phospho-D-ribosyl)glycinamide
Step 1 of 2: phosphoribosylformylglycinamidine synthase (EC 6.3.5.3). Genes: purS (HNP32_002320, A0A7W7IQB3), purL (HNP32_002312, A0A7W7IQQ2)
  N(2)-formyl-N(1)-(5-phospho-beta-D-ribosyl)glycinamide + L-glutamine + ATP + H2O = 2-formamido-N(1)-(5-O-phospho-beta-D-ribosyl)acetamidine + L-glutamate + ADP + phosphate + H(+) [RHEA:17129]
Step 1 of 2: phosphoribosylformylglycinamidine synthase (EC 6.3.5.3); glutaminase (EC 3.5.1.2). Genes: purQ (HNP32_002315, A0A7W7N4M9)
  N(2)-formyl-N(1)-(5-phospho-beta-D-ribosyl)glycinamide + L-glutamine + ATP + H2O = 2-formamido-N(1)-(5-O-phospho-beta-D-ribosyl)acetamidine + L-glutamate + ADP + phosphate + H(+) [RHEA:17129]
  L-glutamine + H2O = L-glutamate + NH4(+) [RHEA:15889]
Step 2 of 2: phosphoribosylformylglycinamidine cyclo-ligase (EC 6.3.3.1). Genes: purM (HNP32_001068, A0A7W7N3H5)
  2-formamido-N(1)-(5-O-phospho-beta-D-ribosyl)acetamidine + ATP = 5-amino-1-(5-phospho-beta-D-ribosyl)imidazole + ADP + phosphate + H(+) [RHEA:23032]

Sub-pathway: 5-amino-1-(5-phospho-D-ribosyl)imidazole-4-carboxylate from 5-amino-1-(5-phospho-D-ribosyl)imidazole (N5-CAIR route)
Step 1 of 2: 5-(carboxyamino)imidazole ribonucleotide synthase (EC 6.3.4.18). Genes: purK (HNP32_002640, A0A7W7N4Z2)
  5-amino-1-(5-phospho-beta-D-ribosyl)imidazole + hydrogencarbonate + ATP = 5-carboxyamino-1-(5-phospho-D-ribosyl)imidazole + ADP + phosphate + 2 H(+) [RHEA:19317]
Step 2 of 2: 5-(carboxyamino)imidazole ribonucleotide mutase (EC 5.4.99.18). Genes: purE (HNP32_002639, A0A7W7IRW5)
  5-carboxyamino-1-(5-phospho-D-ribosyl)imidazole + H(+) = 5-amino-1-(5-phospho-D-ribosyl)imidazole-4-carboxylate [RHEA:13193]

Sub-pathway: 5-amino-1-(5-phospho-D-ribosyl)imidazole-4-carboxamide from 5-amino-1-(5-phospho-D-ribosyl)imidazole-4-carboxylate
Step 1 of 2: phosphoribosylaminoimidazolesuccinocarboxamide synthase (EC 6.3.2.6). Genes: purC (HNP32_002321, A0A7W7IQE0)
  5-amino-1-(5-phospho-D-ribosyl)imidazole-4-carboxylate + L-aspartate + ATP = (2S)-2-[5-amino-1-(5-phospho-beta-D-ribosyl)imidazole-4-carboxamido]succinate + ADP + phosphate + 2 H(+) [RHEA:22628]
Step 2 of 2: adenylosuccinate lyase (EC 4.3.2.2). Genes: HNP32_002328 (A0A7W7IQD1)
  (2S)-2-[5-amino-1-(5-phospho-beta-D-ribosyl)imidazole-4-carboxamido]succinate = 5-amino-1-(5-phospho-beta-D-ribosyl)imidazole-4-carboxamide + fumarate [RHEA:23920]
  N(6)-(1,2-dicarboxyethyl)-AMP = fumarate + AMP [RHEA:16853]

Pathway: IMP biosynthesis via de novo pathway (purine metabolism) in Brevundimonas bullata.
